# Protein translocation > nucleus > nucleocytoplasmic transport > nuclear transport receptor activities > export karyopherin (XPO3/XPOT)

Organism: Cucumis sativus
Source: MapMan bin assignment (MapMan store resource 536)

Genes assigned to this bin (1):
- csav3_7g034420

Identifier: 23.5.2.1.9
Parent bin: Protein translocation > nucleus > nucleocytoplasmic transport > nuclear transport receptor activities
